# Toxoplasmosis - Equus przewalskii (Przewalski's horse)
KEGG pathway epz05145
Organism: Equus przewalskii (Przewalski's horse) (Eukaryotes > Animals > Mammals > Perissodactyla)
The steps and any description are KEGG's general ones. This genome's genes are matched to them by orthology.
Class: Human Diseases > Infectious disease: parasitic

## Interactions and regulation (reference wiring, genes placed by orthology)
* Key: -> activation, -| inhibition, => induced expression, =| repressed expression, --- binding, -+- dissociation, ..> indirect effect, -/- lost interaction, ... state change.
* IFNG --- IFNGR1/IFNGR2/103567783 [IFNGR2]
* IFNGR1/IFNGR2/103567783 [IFNGR2] --- JAK1/JAK2
* JAK1/JAK2 -> STAT1 (phosphorylation)
* STAT1 -> CIITA
* STAT1 => 103567002 [NOS2]
* CIITA => 103540140 [MHC2] group (103540140 [MHC2], 103540141 [MHC2], 103540143 [MHC2], 103540328 [MHC2], 103540329 [MHC2], 103541526 [MHC2], 103542554 [MHC2], 103543091 [MHC2], 103543208 [MHC2], 103543209 [MHC2], 103543619 [MHC2], 103543620 [MHC2], 103544254 [MHC2], 103544529 [MHC2], 103544628 [MHC2], 103544948 [MHC2], 103545294 [MHC2], 103545626 [MHC2], 103545652 [MHC2], 103545686 [MHC2])
* LY96 --- TLR4
* TLR4 -> MYD88
* MYD88 -> IRAK1/IRAK4
* IRAK1/IRAK4 -> TRAF6
* TRAF6 -> the complex of TAB1/TAB2 + MAP3K7
* 103562226 [TLR11] -> MYD88
* SOCS1 -| JAK1/JAK2 (binding/association)
* LAMC1 group (LAMC1, LAMB1, LAMA2, LAMA1, LAMA5, LAMA3, LAMA4, LAMB2, LAMB3, LAMB4, LAMC2, LAMC3, 103565717 [LAMA3_5]) --- ITGA6/ITGB1
* HSPA6 group (HSPA6, HSPA8, HSPA1L, HSPA1B, 103540615 [HSPA1_6_8], 103566203 [HSPA1_6_8], 139077479 [HSPA1_6_8]) --- TLR2
* TLR2 -> MYD88
* MAP3K7 -> MAP2K3/MAP2K6; CHUK/IKBKB/IKBKG (phosphorylation)
* MAP3K7 -> MAPK8/MAPK10/MAPK9; MAPK3/MAPK1 (phosphorylation, indirect effect)
* MAP2K3/MAP2K6 -> MAPK12 group (MAPK12, MAPK11, MAPK13, MAPK14) (phosphorylation)
* CHUK/IKBKB/IKBKG phosphorylates NFKBIA/NFKBIB
* NFKBIA/NFKBIB -+- NFKB1/RELA
* NFKB1/RELA => 103567002 [NOS2]; IL12A/IL12B; TNF; BCL2/BCL2L1; BIRC3 group (BIRC3, BIRC2, XIAP, BIRC7)
* BIRC3 group -| CASP9; CASP3
* CASP9 -> CASP3
* TNF --- TNFRSF1A
* TNFRSF1A -> CASP8 (indirect effect)
* CASP8 -> CASP3
* CD40LG --- CD40
* CD40 => IL12A/IL12B (indirect effect)
* GNAI1 group (GNAI1, GNAI3, GNAI2, GNAO1) -> PIK3CG/PIK3R5/PIK3R6 (indirect effect)
* PIK3CG/PIK3R5/PIK3R6 -> PDPK1 via Phosphatidylinositol-3,4,5-trisphosphate
* PDPK1 -> AKT1/AKT3/AKT2 (phosphorylation)
* AKT1/AKT3/AKT2 -| BAD (phosphorylation)
* CYCS/103547975 [CYC] -> CASP9
* PPIF -> CCR5
* CCR5 -> GNAI1 group
* GNAI1 group => IL12A/IL12B (indirect effect)
* ALOX5 is linked to Lipoxin A4 (relation type not given)
* IL10 --- IL10RA/IL10RB
* IL10RA/IL10RB --- JAK1/TYK2
* JAK1/TYK2 -> STAT3 (phosphorylation)
* STAT3 =| IL12A/IL12B (indirect effect)

## Genes
* ALOX5 (103553660): arachidonate 5-lipoxygenase [K00461; EC 1.13.11.34]
* BAD (103542187): BCL2 associated agonist of cell death [K02158]
* BCL2 (103550767): BCL2, apoptosis regulator [K02161]
* CASP3 (103549132): caspase 3 [K02187; EC 3.4.22.56]
* NFKB1 (103556719): nuclear factor kappa [K02580]
* NFKBIB (103564558): NFKB inhibitor beta [K02581]
* TNF (103562469): tumor necrosis factor [K03156]
* TNFRSF1A (103546993): TNF receptor superfamily member 1A [K03158]
* CD40 (103551918): CD40 molecule [K03160]
* CD40LG (103541553): CD40 ligand [K03161]
* TRAF6 (103560236): TNF receptor associated factor 6 [K03175; EC 2.3.2.27]
* 103540615: heat shock 70 kDa protein 1-like [K03283]
* HSPA6 (103540859): heat shock protein family [K03283]
* HSPA8 (103549908): heat shock protein family [K03283]
* HSPA1L (103562493): heat shock protein family [K03283]
* HSPA1B (103563286): heat shock protein family [K03283]
* 103566203: LOW QUALITY PROTEIN: heat shock cognate 71 kDa protein-like [K03283]
* 139077479: heat shock 70 kDa protein 1 [K03283]
* CCR5 (103567211): C-C chemokine receptor type 5 [K04180]
* MAPK3 (103547261): mitogen-activated protein kinase 3 [K04371; EC 2.7.11.24]
* MAPK1 (103562408): mitogen-activated protein kinase 1 [K04371; EC 2.7.11.24]
* CASP8 (103565685): caspase 8 [K04398; EC 3.4.22.61]
* CASP9 (103565016): caspase 9 [K04399; EC 3.4.22.62]
* TAB1 (103542619): TGF-beta activated kinase 1 (MAP3K7) binding protein 1 [K04403]
* TAB2 (103548723): TGF-beta activated kinase 1/MAP3K7 binding protein 2 [K04404]
* MAP3K7 (103548805): mitogen-activated protein kinase kinase kinase 7 [K04427; EC 2.7.11.25]
* MAP2K3 (103563092): mitogen-activated protein kinase kinase 3 [K04432; EC 2.7.12.2]
* MAP2K6 (103564566): mitogen-activated protein kinase kinase 6 [K04433; EC 2.7.12.2]
* MAPK8 (103549414): mitogen-activated protein kinase 8 [K04440; EC 2.7.11.24]
* MAPK10 (103553980): mitogen-activated protein kinase 10 [K04440; EC 2.7.11.24]
* MAPK9 (103567629): mitogen-activated protein kinase 9 [K04440; EC 2.7.11.24]
* MAPK12 (103559485): mitogen-activated protein kinase 12 [K04441; EC 2.7.11.24]
* MAPK11 (103559491): mitogen-activated protein kinase 11 [K04441; EC 2.7.11.24]
* MAPK13 (103563198): mitogen-activated protein kinase 13 [K04441; EC 2.7.11.24]
* MAPK14 (103565534): mitogen-activated protein kinase 14 [K04441; EC 2.7.11.24]
* JAK2 (103554269): Janus kinase 2 [K04447; EC 2.7.10.2]
* AKT1 (103540249): AKT serine/threonine kinase 1 [K04456; EC 2.7.11.1]
* AKT3 (103555421): AKT serine/threonine kinase 3 [K04456; EC 2.7.11.1]
* AKT2 (103560497): AKT serine/threonine kinase 2 [K04456; EC 2.7.11.1]
* CHUK (103567228): conserved helix-loop-helix ubiquitous kinase [K04467; EC 2.7.11.10]
* GNAO1 (103555391): G protein subunit alpha o1 [K04534]
* BCL2L1 (103559165): BCL2 like 1 [K04570]
* GNAI1 (103552141): guanine nucleotide-binding protein G(i) subunit alpha-1-like [K04630]
* GNAI3 (103553052): G protein subunit alpha i3 [K04630]
* GNAI2 (103557343): G protein subunit alpha i2 [K04630]
* IFNG (103559339): interferon gamma [K04687]
* STAT3 (103550364): signal transducer and activator of transcription 3 [K04692]
* SOCS1 (139074765): suppressor of cytokine signaling 1 [K04694]
* XIAP (103543512): X-linked inhibitor of apoptosis [K04725; EC 2.3.2.27]
* MYD88 (103557961): myeloid differentiation primary response 88 [K04729]
* IRAK1 (103545279): interleukin 1 receptor associated kinase 1 [K04730; EC 2.7.11.1]
* IRAK4 (103547487): interleukin 1 receptor associated kinase 4 [K04733; EC 2.7.11.1]
* NFKBIA (103546400): NFKB inhibitor alpha [K04734]
* RELA (103543692): RELA proto-oncogene, NF-kB subunit [K04735]
* IFNGR1 (103549045): interferon gamma receptor 1 [K05132]
* IFNGR2 (103549109): interferon gamma receptor 2 [K05133]
* 103567783: interferon gamma receptor 2 [K05133]
* IL10RA (103546683): interleukin 10 receptor subunit alpha [K05134]
* IL10RB (103549156): interleukin 10 receptor subunit beta [K05135]
* LY96 (103565249): lymphocyte antigen 96 [K05400]
* IL12A (103562911): interleukin 12A [K05406]
* IL12B (103547779): interleukin 12B [K05425]
* IL10 (103541620): interleukin 10 [K05443]
* LAMC1 (103552121): laminin subunit gamma 1 [K05635]
* LAMB1 (103567994): laminin subunit beta 1 [K05636]
* LAMA2 (103552993): laminin subunit alpha 2 [K05637]
* LAMA1 (103564595): laminin subunit alpha 1 [K05637]
* ITGB1 (103565316): integrin subunit beta 1 [K05719]
* LAMA5 (103550984): laminin subunit alpha 5 [K06240]
* 103565717: laminin subunit alpha-3-like [K06240]
* LAMA3 (103566148): laminin subunit alpha 3 [K06240]
* LAMA4 (103547537): laminin subunit alpha 4 [K06241]
* LAMB2 (103553398): laminin subunit beta 2 [K06243]
* LAMB3 (103548659): laminin subunit beta 3 [K06244]
* LAMB4 (103552450): laminin subunit beta-4-like [K06245]
* LAMC2 (103552000): laminin subunit gamma 2 [K06246]
* LAMC3 (103561038): laminin subunit gamma 3 [K06247]
* PDPK1 (103551639): 3-phosphoinositide dependent protein kinase 1 [K06276; EC 2.7.11.1]
* ITGA6 (103553123): integrin subunit alpha 6 [K06485]
* 103540140: HLA class II histocompatibility antigen [K06752]
* 103540141: HLA class II histocompatibility antigen [K06752]
* 103540143: HLA class II histocompatibility antigen [K06752]
* 103540328: HLA class II histocompatibility antigen [K06752]
* 103540329: boLa class II histocompatibility antigen [K06752]
* 103541526: HLA class II histocompatibility antigen [K06752]
* 103542554: H-2 class II histocompatibility antigen [K06752]
* 103543091: DLA class II histocompatibility antigen [K06752]
* 103543208: mamu class II histocompatibility antigen [K06752]
* 103543209: DLA class II histocompatibility antigen, DR-1 beta chain-like [K06752]
* 103543619: HLA class II histocompatibility antigen [K06752]
* 103543620: HLA class II histocompatibility antigen, DQ alpha 2 chain-like [K06752]
* 103544254: boLa class II histocompatibility antigen [K06752]
* 103544529: HLA class II histocompatibility antigen [K06752]
* 103544628: HLA class II histocompatibility antigen [K06752]
* 103544948: SLA class II histocompatibility antigen [K06752]
* 103545294: HLA class II histocompatibility antigen [K06752]
* 103545626: HLA class II histocompatibility antigen [K06752]
* 103545652: LOW QUALITY PROTEIN: DLA class II histocompatibility antigen, DR-1 beta chain-like [K06752]
* 103545686: H-2 class II histocompatibility antigen [K06752]
* IKBKB (103562903): inhibitor of nuclear factor kappa [K07209; EC 2.7.11.10]
* IKBKG (103543979): NF-kappa-B essential modulator-like [K07210]
* CIITA (103540336): MHC class II transactivator [K08060; EC 2.7.11.1]
* 103547975: cytochrome c [K08738]
* CYCS (103561978): cytochrome c [K08738]
* PPIF (103548120): peptidylprolyl isomerase F [K09565; EC 5.2.1.8]
* TLR2 (103553736): toll like receptor 2 [K10159]
* TLR4 (103562040): toll like receptor 4 [K10160]
* JAK1 (103560394): Janus kinase 1 [K11217; EC 2.7.10.2]
* TYK2 (103541709): non-receptor tyrosine-protein kinase TYK2-like [K11219; EC 2.7.10.2]
* STAT1 (103548655): signal transducer and activator of transcription 1 [K11220]
* LDLR (103564902): low-density lipoprotein receptor isoform X1 [K12473]
* 103567002: nitric oxide synthase [K13241; EC 1.14.13.39]
* TGFB1 (103562543): transforming growth factor beta 1 [K13375]
* TGFB2 (103543045): transforming growth factor beta 2 [K13376]
* TGFB3 (103555506): transforming growth factor beta 3 [K13377]
* 103562226: toll-like receptor 11 [K14142]
* BIRC3 (103552625): baculoviral IAP repeat containing 3 [K16060]
* BIRC2 (103552627): baculoviral IAP repeat containing 2 [K16060]
* BIRC7 (103562123): baculoviral IAP repeat containing 7 [K16061]
* PIK3CG (103557800): phosphatidylinositol-4,5-bisphosphate 3-kinase catalytic subunit gamma [K21289; EC 2.7.1.153]
* PIK3R5 (103564501): phosphoinositide-3-kinase regulatory subunit 5 [K21290]
* PIK3R6 (103564503): phosphoinositide-3-kinase regulatory subunit 6 [K21290]
